MapMan bin: Protein biosynthesis > ribosome biogenesis > large ribosomal subunit (LSU) > LSU processome > pre-60S ribosomal subunit nuclear assembly > assembly factor (NLE)
Species: Cucumis sativus L.
Database: MapMan bin assignment (PLAZA 5.0)
Identifier: 17.1.2.2.1.12
Parent bin: Protein biosynthesis > ribosome biogenesis > large ribosomal subunit (LSU) > LSU processome > pre-60S ribosomal subunit nuclear assembly

Genes assigned to this bin (1):
- CsaV3_3G031990
